Organism: Methylobacterium radiotolerans JCM 2831. Proteins placed by automatic annotation (unreviewed entries).

Sub-pathway: L-glutamate from L-proline
Step 2 of 2: L-glutamate gamma-semialdehyde dehydrogenase (EC 1.2.1.88); proline dehydrogenase (EC 1.5.5.2). Genes: Mrad2831_3056 (B1M5K8)
  L-glutamate 5-semialdehyde + NAD(+) + H2O = L-glutamate + NADH + 2 H(+) [RHEA:30235]
  L-proline + a quinone = (S)-1-pyrroline-5-carboxylate + a quinol + H(+) [RHEA:23784]

Pathway: L-proline degradation into L-glutamate (amino-acid degradation) in Methylobacterium radiotolerans JCM 2831.
